L-leucine biosynthesis in Spirosoma pollinicola

Class: Amino-acid biosynthesis. Proteins placed by automatic annotation (unreviewed entries).

Sub-pathway: L-leucine from 3-methyl-2-oxobutanoate
Step 2 of 4: 3-isopropylmalate dehydratase (EC 4.2.1.33). Genes: leuD (CWM47_27715, A0A2K8Z5Z7), leuC (CWM47_27710, A0A2K8Z605)
  (2R,3S)-3-isopropylmalate = (2S)-2-isopropylmalate [RHEA:32287]
Step 3 of 4: 3-isopropylmalate dehydrogenase (EC 1.1.1.85). Genes: leuB (CWM47_27730, A0A2K8Z603)
  (2R,3S)-3-isopropylmalate + NAD(+) = 4-methyl-2-oxopentanoate + CO2 + NADH [RHEA:32271]
Step 4 of 4: branched-chain-amino-acid transaminase (EC 2.6.1.42). Genes: CWM47_29835 (A0A2K8Z732)
  L-leucine + 2-oxoglutarate = 4-methyl-2-oxopentanoate + L-glutamate [RHEA:18321]
  L-isoleucine + 2-oxoglutarate = (S)-3-methyl-2-oxopentanoate + L-glutamate [RHEA:24801]
  L-valine + 2-oxoglutarate = 3-methyl-2-oxobutanoate + L-glutamate [RHEA:24813]
